Glutathione biosynthesis in Marinobacterium lacunae

Class: Sulfur metabolism. Proteins placed by automatic annotation (unreviewed entries).

Sub-pathway: glutathione from L-cysteine and L-glutamate
Step 1 of 2: glutamate--cysteine ligase (EC 6.3.2.2). Genes: gshA (ADIMK_2300, A0A081FYB6)
  L-cysteine + L-glutamate + ATP = gamma-L-glutamyl-L-cysteine + ADP + phosphate + H(+) [RHEA:13285]
Step 2 of 2: glutathione synthase (EC 6.3.2.3). Genes: gshB (ADIMK_3507, A0A081FV12), gshB (ADIMK_0880, A0A081G323)
  gamma-L-glutamyl-L-cysteine + glycine + ATP = glutathione + ADP + phosphate + H(+) [RHEA:13557]
